MapMan bin: Carbohydrate metabolism > starch metabolism > degradation > hydrolysis and phosphorolysis
Species: Brassica rapa
Database: MapMan bin assignment (PLAZA 5.0)
Identifier: 3.2.3.3
Parent bin: Carbohydrate metabolism > starch metabolism > degradation
Child terms with annotated genes: Carbohydrate metabolism > starch metabolism > degradation > hydrolysis and phosphorolysis > amylase activities (14); Carbohydrate metabolism > starch metabolism > degradation > hydrolysis and phosphorolysis > starch-debranching activities (3); Carbohydrate metabolism > starch metabolism > degradation > hydrolysis and phosphorolysis > plastidial glucanotransferase (DPE1) (1); Carbohydrate metabolism > starch metabolism > degradation > hydrolysis and phosphorolysis > plastidial alpha-glucan phosphorylase (2)

Carbohydrate metabolism > starch metabolism > degradation > hydrolysis and phosphorolysis > amylase activities (14):
BraA07t31198Z, BraA03t14120Z, BraA01t01946Z, BraA07t28594Z, BraA03t10689Z, BraA09t35716Z, BraA05t20249Z, BraA10t44154Z, BraA03t10226Z, BraA02t06019Z, BraA01t02213Z, BraA07t31699Z, BraA08t33163Z, BraA03t13491Z

Carbohydrate metabolism > starch metabolism > degradation > hydrolysis and phosphorolysis > starch-debranching activities (3):
BraA05t21187Z, BraA10t45218Z, BraA03t12043Z

Carbohydrate metabolism > starch metabolism > degradation > hydrolysis and phosphorolysis > plastidial glucanotransferase (DPE1) (1):
- BraA09t36539Z

Carbohydrate metabolism > starch metabolism > degradation > hydrolysis and phosphorolysis > plastidial alpha-glucan phosphorylase (2):
- BraA02t08650Z
- BraA06t26910Z
